Organism: Scandinavium goeteborgense. Proteins placed by automatic annotation (unreviewed entries).

Sub-pathway: 7,8-dihydroneopterin triphosphate from GTP
Step 1 of 1: GTP cyclohydrolase I (EC 3.5.4.16). Genes: folE (EC847_10276, A0A4R6EMR8)
  GTP + H2O = 7,8-dihydroneopterin 3'-triphosphate + formate + H(+) [RHEA:17473]

Pathway: 7,8-dihydroneopterin triphosphate biosynthesis (cofactor biosynthesis) in Scandinavium goeteborgense.
